MapMan bin: Cell cycle > interphase > DNA replication > elongation > DNA-tracking platform > PCNA sliding clamp loader complex > RFC3 component
Species: Galdieria sulphuraria
Database: MapMan bin assignment (Mercator4 X4, Ensembl Plants 39)
Identifier: 13.2.2.3.4.2.3
Parent bin: Cell cycle > interphase > DNA replication > elongation > DNA-tracking platform > PCNA sliding clamp loader complex

Genes assigned to this bin (1):
- Gasu_40950 (replication factor C subunit 3/5)
